A KEGG organism pathway
Organism: Aquicella lusitana (Prokaryotes > Bacteria > other Gammaproteobacteria > Aquicella)
Genes are placed on KEGG's reference pathway by orthology. The organism may not use every step.

## Reactions
- Propenoyl-CoA <=> 3-Hydroxypropionyl-CoA. 3-Hydroxypropionyl-CoA <=> Propenoyl-CoA + H2O (R03045, EC 4.2.1.17). Catalysed by 3-hydroxyacyl-CoA dehydrogenase / enoyl-CoA hydratase / 3-hydroxybutyryl-CoA epimerase: fadJ (AQULUS_10900).
- 3-Oxopropanoate => Acetyl-CoA. 3-Oxopropanoate + CoA + NAD+ <=> Acetyl-CoA + CO2 + NADH + H+ (R00705, EC 1.2.1.18, 1.2.1.27). Catalysed by malonate-semialdehyde dehydrogenase (acetylating) / methylmalonate-semialdehyde dehydrogenase: bauC (AQULUS_21130).
- 3-Oxopropanoate => Acetyl-CoA. 3-Oxopropanoate + CoA + NADP+ <=> Acetyl-CoA + CO2 + NADPH + H+ (R00706, EC 1.2.1.18). Catalysed by malonate-semialdehyde dehydrogenase (acetylating) / methylmalonate-semialdehyde dehydrogenase: bauC.
- beta-Alanine => Pantothenate. ATP + (R)-Pantoate + beta-Alanine <=> AMP + Diphosphate + Pantothenate (R02473, EC 6.3.2.1). Catalysed by pantoate--beta-alanine ligase: panC (AQULUS_06050).
- L-Aspartate => beta-Alanine. L-Aspartate <=> beta-Alanine + CO2 (R00489, EC 4.1.1.11). Catalysed by aspartate 1-decarboxylase: panD (AQULUS_06060).
- 3-Aminopropanal => beta-Alanine. 3-Aminopropanal + NAD+ + H2O <=> beta-Alanine + NADH + H+ (R00904, EC 1.2.1.3). Catalysed by aldehyde dehydrogenase (NAD+): mdlD (AQULUS_22910).
- 4-Aminobutyraldehyde => 4-Aminobutanoate. 4-Aminobutyraldehyde + NAD+ + H2O <=> 4-Aminobutanoate + NADH + H+ (R02549, EC 1.2.1.3). Catalysed by aldehyde dehydrogenase (NAD+): mdlD.

This pathway is beta-Alanine metabolism - Aquicella lusitana.
KEGG pathway alg00410
Class: Metabolism > Metabolism of other amino acids
